Organism: Salvia bowleyana
Source: MapMan bin assignment (PLAZA 5.0)

Genes assigned to this bin (1):
- SalBow3G1138

MapMan bin: Protein homeostasis > ubiquitin-proteasome system > ubiquitin-fold protein deconjugation > ubiquitin deconjugation > UBP deubiquitinase activities > deubiquitinase (UBP1-2)
Identifier: 19.2.3.1.1.1
Parent bin: Protein homeostasis > ubiquitin-proteasome system > ubiquitin-fold protein deconjugation > ubiquitin deconjugation > UBP deubiquitinase activities
